# Ribosome - Rheinheimera sp. D18
KEGG pathway rhh03010
Organism: Rheinheimera sp. D18 (Prokaryotes > Bacteria > other Gammaproteobacteria > Rheinheimera)
Genes are placed on KEGG's reference pathway by orthology. The organism may not use every step.
Class: Genetic Information Processing > Translation

[Genes]
* E0Z06_07750: 30S ribosomal protein S1 [K02945]
* rpsB (E0Z06_11520): 30S ribosomal protein S2 [K02967]
* E0Z06_14085: 30S ribosomal protein S3 [K02982]
* E0Z06_13995: 30S ribosomal protein S4 [K02986]
* E0Z06_14030: 30S ribosomal protein S5 [K02988]
* E0Z06_12230: 30S ribosomal protein S6 [K02990]
* E0Z06_14145: 30S ribosomal protein S7 [K02992]
* E0Z06_14045: 30S ribosomal protein S8 [K02994]
* E0Z06_01550: 30S ribosomal protein S9 [K02996]
* E0Z06_14120: 30S ribosomal protein S10 [K02946]
* E0Z06_14000: 30S ribosomal protein S11 [K02948]
* E0Z06_14150: 30S ribosomal protein S12 [K02950]
* E0Z06_14005: 30S ribosomal protein S13 [K02952]
* E0Z06_14050: 30S ribosomal protein S14 [K02954]
* E0Z06_03280: 30S ribosomal protein S15 [K02956]
* E0Z06_10730: 30S ribosomal protein S16 [K02959]
* rpsQ (E0Z06_14070): 30S ribosomal protein S17 [K02961]
* rpsR (E0Z06_12220): 30S ribosomal protein S18 [K02963]
* E0Z06_14095: 30S ribosomal protein S19 [K02965]
* E0Z06_12115: 30S ribosomal protein S20 [K02968]
* E0Z06_01855: 30S ribosomal protein S21 [K02970]
* E0Z06_14175: 50S ribosomal protein L1 [K02863]
* E0Z06_14100: 50S ribosomal protein L2 [K02886]
* E0Z06_14115: 50S ribosomal protein L3 [K02906]
* E0Z06_14110: 50S ribosomal protein L4 [K02926]
* E0Z06_14055: 50S ribosomal protein L5 [K02931]
* E0Z06_14040: 50S ribosomal protein L6 [K02933]
* E0Z06_14165: 50S ribosomal protein L7/L12 [K02935]
* E0Z06_12215: 50S ribosomal protein L9 [K02939]
* E0Z06_14170: 50S ribosomal protein L10 [K02864]
* rplK (E0Z06_14180): 50S ribosomal protein L11 [K02867]
* E0Z06_01545: 50S ribosomal protein L13 [K02871]
* E0Z06_14065: 50S ribosomal protein L14 [K02874]
* E0Z06_14020: 50S ribosomal protein L15 [K02876]
* E0Z06_14080: 50S ribosomal protein L16 [K02878]
* rplQ (E0Z06_13985): 50S ribosomal protein L17 [K02879]
* E0Z06_14035: 50S ribosomal protein L18 [K02881]
* E0Z06_10715: 50S ribosomal protein L19 [K02884]
* E0Z06_08960: 50S ribosomal protein L20 [K02887]
* rplU (E0Z06_01610): 50S ribosomal protein L21 [K02888]
* E0Z06_14090: 50S ribosomal protein L22 [K02890]
* E0Z06_14105: 50S ribosomal protein L23 [K02892]
* E0Z06_14060: 50S ribosomal protein L24 [K02895]
* E0Z06_11075: 50S ribosomal protein L25/general stress protein Ctc [K02897]
* rpmA (E0Z06_01615): 50S ribosomal protein L27 [K02899]
* E0Z06_13175: 50S ribosomal protein L28 [K02902]
* E0Z06_14075: 50S ribosomal protein L29 [K02904]
* E0Z06_14025: 50S ribosomal protein L30 [K02907]
* E0Z06_11585: 50S ribosomal protein L31 [K02909]
* E0Z06_08155: 50S ribosomal protein L32 [K02911]
* rpmG (E0Z06_13170): 50S ribosomal protein L33 [K02913]
* E0Z06_15535: 50S ribosomal protein L34 [K02914]
* E0Z06_08965: 50S ribosomal protein L35 [K02916]
* E0Z06_14010: 50S ribosomal protein L36 [K02919]
* E0Z06_14285: 16S ribosomal RNA [K01977]
* E0Z06_13975: 16S ribosomal RNA [K01977]
* E0Z06_06825: 16S ribosomal RNA [K01977]
* E0Z06_00195: 16S ribosomal RNA [K01977]
* E0Z06_10875: 16S ribosomal RNA [K01977]
* E0Z06_06840: 23S ribosomal RNA [K01980]
* E0Z06_10860: 23S ribosomal RNA [K01980]
* E0Z06_00210: 23S ribosomal RNA [K01980]
* E0Z06_14270: 23S ribosomal RNA [K01980]
* E0Z06_13960: 23S ribosomal RNA [K01980]
* rrf (E0Z06_00215): 5S ribosomal RNA [K01985]
* rrf (E0Z06_13955): 5S ribosomal RNA [K01985]
* rrf (E0Z06_06845): 5S ribosomal RNA [K01985]
* rrf (E0Z06_10855): 5S ribosomal RNA [K01985]
* rrf (E0Z06_14265): 5S ribosomal RNA [K01985]
